L-threonine biosynthesis in Solidesulfovibrio carbinoliphilus subsp. oakridgensis

Class: Amino-acid biosynthesis. Proteins placed by automatic annotation (unreviewed entries).

Sub-pathway: L-threonine from L-aspartate
Step 1 of 5: aspartate kinase (EC 2.7.2.4). Genes: DFW101_0591 (G7QDV2)
  L-aspartate + ATP = 4-phospho-L-aspartate + ADP [RHEA:23776]
Step 2 of 5: aspartate-semialdehyde dehydrogenase (EC 1.2.1.11). Genes: asd (DFW101_3607, G7Q5P4)
  L-aspartate 4-semialdehyde + phosphate + NADP(+) = 4-phospho-L-aspartate + NADPH + H(+) [RHEA:24284]
Step 3 of 5: homoserine dehydrogenase (EC 1.1.1.3). Genes: DFW101_1029 (G7Q627)
  L-homoserine + NADP(+) = L-aspartate 4-semialdehyde + NADPH + H(+) [RHEA:15761]
Step 5 of 5: threonine synthase (EC 4.2.3.1). Genes: DFW101_0429 (G7QDE0)
  O-phospho-L-homoserine + H2O = L-threonine + phosphate [RHEA:10840]
